A KEGG organism pathway
Organism: Micropterus salmoides (largemouth bass) (Eukaryotes > Animals > Fishes > other Teleostei)
The steps and any description are KEGG's general ones. This genome's genes are matched to them by orthology.

Reactions
L-Tyrosine => L-Tyrosyl-tRNA(Tyr). ATP + L-Tyrosine + tRNA(Tyr) <=> AMP + Diphosphate + L-Tyrosyl-tRNA(Tyr) (R02918, EC 6.1.1.1). Catalysed by tyrosyl-tRNA synthetase: yars2 (119894213), yars1 (119907009).
L-Alanine => L-Alanyl-tRNA. ATP + L-Alanine + tRNA(Ala) <=> AMP + Diphosphate + L-Alanyl-tRNA (R03038, EC 6.1.1.7). Catalysed by alanyl-tRNA synthetase: aars1 (119893513), aars2 (119899872).
L-Arginine => L-Arginyl-tRNA(Arg). ATP + L-Arginine + tRNA(Arg) <=> AMP + Diphosphate + L-Arginyl-tRNA(Arg) (R03646, EC 6.1.1.19). Catalysed by arginyl-tRNA synthetase: rars1 (119895188), rars2 (119908811).
L-Asparagine => L-Asparaginyl-tRNA(Asn). ATP + L-Asparagine + tRNA(Asn) <=> AMP + Diphosphate + L-Asparaginyl-tRNA(Asn) (R03648, EC 6.1.1.22). Catalysed by asparaginyl-tRNA synthetase: nars2 (119882961), nars1 (119914049).
L-Asparaginyl-tRNA(Asn) => L-Aspartyl-tRNA(Asn). L-Asparaginyl-tRNA(Asn) + L-Glutamate + Orthophosphate + ADP <=> L-Aspartyl-tRNA(Asn) + L-Glutamine + ATP + H2O (R04212, EC 6.3.5.6). Catalysed by aspartyl-tRNA(Asn)/glutamyl-tRNA(Gln) amidotransferase subunit A: qrsl1 (119910273); aspartyl-tRNA(Asn)/glutamyl-tRNA(Gln) amidotransferase subunit B: gatb (119898838); aspartyl-tRNA(Asn)/glutamyl-tRNA(Gln) amidotransferase subunit C: gatc (119892411).
L-Cysteine => L-Cysteinyl-tRNA(Cys). ATP + L-Cysteine + tRNA(Cys) <=> AMP + Diphosphate + L-Cysteinyl-tRNA(Cys) (R03650, EC 6.1.1.16). Catalysed by cysteinyl-tRNA synthetase: cars1 (119890468), cars2 (119900799).
L-Glutamine => Glutaminyl-tRNA. ATP + L-Glutamine + tRNA(Gln) <=> AMP + Diphosphate + Glutaminyl-tRNA (R03652, EC 6.1.1.18). Catalysed by glutaminyl-tRNA synthetase: qars1 (119905357).
Glutaminyl-tRNA => L-Glutamyl-tRNA(Gln). Glutaminyl-tRNA + L-Glutamate + Orthophosphate + ADP <=> L-Glutamyl-tRNA(Gln) + L-Glutamine + ATP + H2O (R03905, EC 6.3.5.7). Catalysed by aspartyl-tRNA(Asn)/glutamyl-tRNA(Gln) amidotransferase subunit A: qrsl1; aspartyl-tRNA(Asn)/glutamyl-tRNA(Gln) amidotransferase subunit B: gatb; aspartyl-tRNA(Asn)/glutamyl-tRNA(Gln) amidotransferase subunit C: gatc.
Glycine => Glycyl-tRNA(Gly). ATP + Glycine + tRNA(Gly) <=> AMP + Diphosphate + Glycyl-tRNA(Gly) (R03654, EC 6.1.1.14). Catalysed by glycyl-tRNA synthetase: gars1 (119910197).
L-Histidine => L-Histidyl-tRNA(His). ATP + L-Histidine + tRNA(His) <=> AMP + Diphosphate + L-Histidyl-tRNA(His) (R03655, EC 6.1.1.21). Catalysed by histidyl-tRNA synthetase: hars (119888283).
L-Isoleucine => L-Isoleucyl-tRNA(Ile). ATP + L-Isoleucine + tRNA(Ile) <=> AMP + Diphosphate + L-Isoleucyl-tRNA(Ile) (R03656, EC 6.1.1.5). Catalysed by isoleucyl-tRNA synthetase: iars1 (119885722), iars2 (119910930).
L-Leucine => L-Leucyl-tRNA. ATP + L-Leucine + tRNA(Leu) <=> AMP + Diphosphate + L-Leucyl-tRNA (R03657, EC 6.1.1.4). Catalysed by leucyl-tRNA synthetase: lars1b (119894845), lars2 (119897840).
L-Lysine => L-Lysyl-tRNA. ATP + L-Lysine + tRNA(Lys) <=> AMP + Diphosphate + L-Lysyl-tRNA (R03658, EC 6.1.1.6). Catalysed by lysyl-tRNA synthetase, class II: kars1 (119890826).
L-Methionine => L-Methionyl-tRNA. ATP + L-Methionine + tRNA(Met) <=> AMP + Diphosphate + L-Methionyl-tRNA (R03659, EC 6.1.1.10). Catalysed by methionyl-tRNA synthetase: mars1 (119886638), mars2 (119888683).
L-Methionyl-tRNA + 10-Formyltetrahydrofolate <=> Tetrahydrofolate + N-Formylmethionyl-tRNA (R03940, EC 2.1.2.9). Catalysed by methionyl-tRNA formyltransferase: mtfmt (119883014).
L-Phenylalanine => L-Phenylalanyl-tRNA(Phe). ATP + L-Phenylalanine + tRNA(Phe) <=> AMP + Diphosphate + L-Phenylalanyl-tRNA(Phe) (R03660, EC 6.1.1.20). Catalysed by phenylalanyl-tRNA synthetase alpha chain: farsa (119883129), fars2 (119913560); phenylalanyl-tRNA synthetase beta chain: farsb (119882787).
L-Proline => L-Prolyl-tRNA(Pro). ATP + L-Proline + tRNA(Pro) <=> AMP + Diphosphate + L-Prolyl-tRNA(Pro) (R03661, EC 6.1.1.15). Catalysed by prolyl-tRNA synthetase: pars2 (119900417); bifunctional glutamyl/prolyl-tRNA synthetase: eprs1 (119889796).
L-Serine => L-Seryl-tRNA(Ser). ATP + L-Serine + tRNA(Ser) <=> AMP + Diphosphate + L-Seryl-tRNA(Ser) (R03662, EC 6.1.1.11). Catalysed by seryl-tRNA synthetase: sars2 (119883365), sars1 (119905863).
L-Threonine => L-Threonyl-tRNA(Thr). ATP + L-Threonine + tRNA(Thr) <=> AMP + Diphosphate + L-Threonyl-tRNA(Thr) (R03663, EC 6.1.1.3). Catalysed by threonyl-tRNA synthetase: tars3 (119890859), tars1 (119892097), tars2 (119897557).
L-Tryptophan => L-Tryptophanyl-tRNA(Trp). ATP + L-Tryptophan + tRNA(Trp) <=> AMP + Diphosphate + L-Tryptophanyl-tRNA(Trp) (R03664, EC 6.1.1.2). Catalysed by tryptophanyl-tRNA synthetase: wars2 (119904491), wars1 (119910057).
L-Valine => L-Valyl-tRNA(Val). ATP + L-Valine + tRNA(Val) <=> AMP + Diphosphate + L-Valyl-tRNA(Val) (R03665, EC 6.1.1.9). Catalysed by valyl-tRNA synthetase: vars1 (119897391), vars2 (119906850).
L-Aspartate => L-Aspartyl-tRNA(Asp). tRNA(Asp) + L-Aspartate + ATP <=> L-Aspartyl-tRNA(Asp) + Diphosphate + AMP (R05577, EC 6.1.1.12). Catalysed by aspartyl-tRNA synthetase: dars2 (119902582); aspartyl-tRNA synthetase: dars1 (119903908).
L-Glutamate => L-Glutamyl-tRNA(Glu). tRNA(Glu) + L-Glutamate + ATP <=> L-Glutamyl-tRNA(Glu) + Diphosphate + AMP (R05578, EC 6.1.1.17). Catalysed by glutamyl-tRNA synthetase: ears2 (119898678); bifunctional glutamyl/prolyl-tRNA synthetase: eprs1.
L-Serine => L-Seryl-tRNA(Sec). ATP + L-Serine + tRNA(Sec) <=> AMP + Diphosphate + L-Seryl-tRNA(Sec) (R08218, EC 6.1.1.11). Catalysed by seryl-tRNA synthetase: sars2, sars1.
L-Seryl-tRNA(Sec) => O-Phosphoseryl-tRNA(Sec). L-Seryl-tRNA(Sec) + ATP <=> O-Phosphoseryl-tRNA(Sec) + ADP (R08223, EC 2.7.1.164). Catalysed by O-phosphoseryl-tRNA(Sec) kinase: pstk (119915475).
O-Phosphoseryl-tRNA(Sec) => L-Selenocysteinyl-tRNA(Sec). O-Phosphoseryl-tRNA(Sec) + Selenophosphoric acid + H2O <=> L-Selenocysteinyl-tRNA(Sec) + 2 Orthophosphate (R08224, EC 2.9.1.2). Catalysed by O-phospho-L-seryl-tRNASec:L-selenocysteinyl-tRNA synthase: sepsecs (119912347).

The pathway described above: Aminoacyl-tRNA biosynthesis - Micropterus salmoides (largemouth bass)
KEGG pathway msam00970
Class: Genetic Information Processing > Translation
